L-tryptophan biosynthesis in Stutzerimonas kirkiae

Class: Amino-acid biosynthesis. Proteins placed by automatic annotation (unreviewed entries).

Sub-pathway: L-tryptophan from chorismate
Step 1 of 5: anthranilate synthase (EC 4.1.3.27). Genes: trpE (DNJ96_08065, A0A4Q9RAK4)
  chorismate + L-glutamine = anthranilate + pyruvate + L-glutamate + H(+) [RHEA:21732]
Step 2 of 5: anthranilate phosphoribosyltransferase (EC 2.4.2.18). Genes: trpD (DNJ96_08055, A0A4Q9RAM9)
  N-(5-phospho-beta-D-ribosyl)anthranilate + diphosphate = 5-phospho-alpha-D-ribose 1-diphosphate + anthranilate [RHEA:11768]
Step 3 of 5: phosphoribosylanthranilate isomerase (EC 5.3.1.24). Genes: trpF (DNJ96_09340, A0A4Q9RAS2)
  N-(5-phospho-beta-D-ribosyl)anthranilate = 1-(2-carboxyphenylamino)-1-deoxy-D-ribulose 5-phosphate [RHEA:21540]
Step 4 of 5: indole-3-glycerol-phosphate synthase (EC 4.1.1.48). Genes: trpC (DNJ96_08050, A0A4Q9RD17)
  1-(2-carboxyphenylamino)-1-deoxy-D-ribulose 5-phosphate + H(+) = (1S,2R)-1-C-(indol-3-yl)glycerol 3-phosphate + CO2 + H2O [RHEA:23476]
Step 5 of 5: tryptophan synthase (EC 4.2.1.20). Genes: trpA (DNJ96_02400, A0A4Q9RDB3), trpB (DNJ96_02405, A0A4Q9RED9)
  (1S,2R)-1-C-(indol-3-yl)glycerol 3-phosphate + L-serine = D-glyceraldehyde 3-phosphate + L-tryptophan + H2O [RHEA:10532]
